# DNA damage response

Organism: Glycine max
Source: MapMan bin assignment (PLAZA 5.0)

DNA damage response > DNA damage sensing and signalling (19):
- Glyma.09G210300
- Glyma.19G233800
- LOC100799826 (cell cycle checkpoint protein RAD17)
- LOC100780442 (SUPPRESSOR OF GAMMA RESPONSE 1)
- LOC100780662 (SUPPRESSOR OF GAMMA RESPONSE 1)
- LOC100790963 (checkpoint protein hus1)
- LOC100788458 (serine/threonine-protein kinase ATM)
- LOC100804117 (serine/threonine-protein kinase ATR)
- LOC100804966 (DNA topoisomerase 2-binding protein 1-A)
- LOC100794879 (SUPPRESSOR OF GAMMA RESPONSE 1-like)
- LOC100803236 (SUPPRESSOR OF GAMMA RESPONSE 1)
- NAC170 (NAC domain-containing protein 170)
- Glyma.10G145666
- LOC100787422 (NAC domain-containing protein 8-like)
- LOC100810019 (cell cycle checkpoint control protein RAD9A)
- LOC100805068 (uncharacterized LOC100805068)
- LOC100799488 (SUPPRESSOR OF GAMMA RESPONSE 1)
- NAC180 (NAC domain containing protein 180)
- LOC102661674 (protein SENSITIVE TO UV 2)

DNA damage response > DNA-protein crosslink (DPC) repair (2):
LOC100795976, LOC100793746

DNA damage response > DNA repair polymerase activities (8):
- Glyma.01G242400
- LOC100306252 (uncharacterized LOC100306252)
- LOC100777934 (DNA polymerase zeta catalytic subunit)
- LOC100778409 (DNA repair protein REV1)
- LOC100780894 (DNA polymerase eta)
- LOC100813857 (helicase and polymerase-containing protein TEBICHI)
- LOC100816973 (DNA polymerase kappa)
- LOC100820492 (DNA polymerase lambda)

DNA damage response > homologous recombination repair (HR) (46):
- LOC100801178 (exonuclease 1)
- LOC100817716 (non-structural maintenance of chromosome element 4-like)
- LOC100813502 (melanoma-associated antigen 10-like)
- LOC100812213 (DNA repair protein RAD51 homolog 1)
- LOC100816916 (structural maintenance of chromosomes protein 6B)
- LOC100781761 (lys-63-specific deubiquitinase BRCC36)
- LOC100527612 (uncharacterized LOC100527612)
- LOC100804379 (SPL-RING and pyr_redox_2 domain-containing protein)
- LOC100817763 (uncharacterized LOC100817763)
- LOC100803849 (uncharacterized LOC100803849)
- LOC100784991 (uncharacterized LOC100784991)
- LOC100797849 (BRCA2 domain-containing protein)
- LOC100811664 (structural maintenance of chromosomes protein 6A)
- LOC100817519 (uncharacterized LOC100817519)
- LOC100801184 (protein gamma response 1)
- LOC100781485 (non-structural maintenance of chromosomes element 4 homolog A)
- LOC100792117 (non-structural maintenance of chromosomes element 4 homolog A)
- LOC100803479 (non-structural maintenance of chromosomes element 1 homolog)
- LOC732620 (SNI1)
- LOC100807727 (DNA repair protein XRCC2 homolog)
- LOC100789459 (nijmegen breakage syndrome 1 protein)
- LOC100800997 (uncharacterized LOC100800997)
- LOC100306420 (BRCA1 carboxy-terminal domain-containing protein)
- LOC100820307 (DNA repair protein RAD51 homolog A)
- LOC100804513 (uncharacterized LOC100804513)
- LOC100817932 (exonuclease 1)
- LOC100799607 (negative regulator of systemic acquired resistance SNI1)
- LOC100814793 (BRE domain-containing protein)
- LOC100789073 (DNA repair protein RAD51 homolog 2)
- LOC100783205 (nijmegen breakage syndrome 1 protein)
- LOC100798069 (melanoma-associated antigen F1)
- LOC100797086 (protein gamma response 1)
- LOC100780427 (DNA repair protein RAD51 homolog 4-like)
- LOC100778678 (structural maintenance of chromosomes protein 5)
- LOC100789372 (BRCT domain-containing protein)
- LOC102667761 (uncharacterized LOC102667761)
- LOC100818545 (DNA repair protein RAD50)
- LOC100784883 (BRCA1-associated RING domain protein 1)
- LOC100776211 (uncharacterized LOC100776211)
- LOC100776747 (uncharacterized LOC100776747)
- LOC100804958 (BRCT domain-containing protein)
- LOC100818578 (DNA repair protein XRCC2 homolog)
- LOC102659913 (uncharacterized LOC102659913)
- LOC100801335 (double-strand break repair protein MRE11)
- LOC100798062 (exonuclease 1)
- LOC100794341 (BRISC and BRCA1-A complex member 2)

DNA damage response > nonhomologous end-joining (NHEJ) repair (14):
Glyma.06G243967 LOC100781545 LOC100797038 Glyma.11G254800 LOC100788978 LOC100798519 Glyma.01G142851 Glyma.17G005802 LOC100816002 Glyma.09G060066 LOC100807673 LOC100801291 LOC100775475 PARP3

DNA damage response > base excision repair (BER) (24):
- Glyma.12G053100
- LOC100776653 (DNA-(apurinic or apyrimidinic site) endonuclease, chloroplastic)
- LOC100779756 (DNA glycosylase/AP lyase ROS1)
- LOC100780160 (DNA-repair protein XRCC1)
- LOC100781120 (DNA-(apurinic or apyrimidinic site) endonuclease 2)
- LOC100783155 (DNA ligase 1)
- LOC100783992 (transcriptional activator DEMETER)
- LOC100787368 (protein ROS1A)
- LOC100788292 (DNA glycosylase/AP lyase ROS1)
- LOC100788501 (polynucleotide 3'-phosphatase ZDP)
- LOC100789749 (N-glycosylase/DNA lyase OGG1)
- LOC100792878 (flap endonuclease 1-like)
- LOC100796730 (polynucleotide 3'-phosphatase ZDP)
- LOC100805799 (endonuclease III homolog 2, chloroplastic)
- LOC100806161 (formamidopyrimidine-DNA glycosylase)
- LOC100808044 (flap endonuclease 1-like)
- LOC100811022 (DNA-(apurinic or apyrimidinic site) endonuclease 2)
- LOC100813424 (DNA-3-methyladenine glycosylase)
- LOC100817167 (DNA-(apurinic or apyrimidinic site) endonuclease)
- LOC100818039 (uracil-DNA glycosylase, mitochondrial)
- LOC100818241 (uracil-DNA glycosylase, mitochondrial)
- LOC100818398 (endonuclease III homolog 1, chloroplastic)
- LOC100818448 (uncharacterized LOC100818448)
- LOC102664624 (uracil-DNA glycosylase, mitochondrial)

DNA damage response > nucleotide excision repair (NER) (48):
Glyma.07G100200, Glyma.08G050900, Glyma.10G038300, Glyma.12G078402, Glyma.13G027600, Glyma.20G054800, Glyma.20G232002, LOC100305654, LOC100337654, LOC100337655, LOC100527914, LOC100776016, LOC100776751, LOC100777022, LOC100777459, LOC100777843, LOC100778442, LOC100781560, LOC100783945, LOC100784255, LOC100785713, LOC100786357, LOC100789550, LOC100790433, LOC100793016,
LOC100793506, LOC100794671, LOC100795164, LOC100800023, LOC100800328, LOC100800426, LOC100801650, LOC100803090, LOC100806384, LOC100810574, LOC100810922, LOC100811780, LOC100812359, LOC100814263, LOC100815581, LOC100817832, LOC100817836, LOC100818100, LOC100818501, LOC100818906, LOC100820025, LOC100820295, LOC547736

DNA damage response > mismatch repair (MMR) (9):
Glyma.03G219033, LOC100776965, LOC100789883, LOC100792272, LOC100793891, LOC100794788, LOC100802535, LOC100811104, LOC100818859

DNA damage response > interstrand crosslink (ICL) repair (2):
LOC100790844, LOC100779610

DNA damage response > photoreactivation (3):
Glyma.01G212300, LOC100780347, PHR

Identifier: 14
Child terms with annotated genes: DNA damage response > DNA damage sensing and signalling (19); DNA damage response > DNA-protein crosslink (DPC) repair (2); DNA damage response > DNA repair polymerase activities (8); DNA damage response > homologous recombination repair (HR) (46); DNA damage response > nonhomologous end-joining (NHEJ) repair (14); DNA damage response > base excision repair (BER) (24); DNA damage response > nucleotide excision repair (NER) (48); DNA damage response > mismatch repair (MMR) (9); DNA damage response > interstrand crosslink (ICL) repair (2); DNA damage response > photoreactivation (3)
